Organism: Ochrobactrum soli. Proteins placed by automatic annotation (unreviewed entries).

Sub-pathway: 2-oxobutanoate from L-threonine
Step 1 of 1: threonine ammonia-lyase (EC 4.3.1.19). Genes: ilvA (HKX02_15515, A0A849KJ60)
  L-threonine = 2-oxobutanoate + NH4(+) [RHEA:22108]

Sub-pathway: 2-oxobutanoate from pyruvate
Step 1 of 3: (R)-citramalate synthase (EC 2.3.3.21). Genes: HKX02_19940 (A0A2P9HLC4)
  pyruvate + acetyl-CoA + H2O = (3R)-citramalate + CoA + H(+) [RHEA:19045]

Sub-pathway: L-isoleucine from 2-oxobutanoate
Step 1 of 4: acetolactate synthase (EC 2.2.1.6). Genes: ilvN (HKX02_13775, A0A2P9HNT6), HKX02_13770 (A0A849KNR7)
  2 pyruvate + H(+) = (2S)-2-acetolactate + CO2 [RHEA:25249]
Step 2 of 4: ketol-acid reductoisomerase (NADP(+)) (EC 1.1.1.86); ketol-acid reductoisomerase [NAD(P)(+)] (EC 1.1.1.383). Genes: ilvC (HKX02_13815, A0A849KVZ7)
  (2R)-2,3-dihydroxy-3-methylbutanoate + NADP(+) = (2S)-2-acetolactate + NADPH + H(+) [RHEA:22068]
  (2R,3R)-2,3-dihydroxy-3-methylpentanoate + NADP(+) = (S)-2-ethyl-2-hydroxy-3-oxobutanoate + NADPH + H(+) [RHEA:13493]
Step 3 of 4: dihydroxy-acid dehydratase (EC 4.2.1.9). Genes: ilvD (HKX02_01895, A0A849KMA2)
  (2R,3R)-2,3-dihydroxy-3-methylpentanoate = (S)-3-methyl-2-oxopentanoate + H2O [RHEA:27694]
  (2R)-2,3-dihydroxy-3-methylbutanoate = 3-methyl-2-oxobutanoate + H2O [RHEA:24809]
Step 4 of 4: branched-chain-amino-acid transaminase (EC 2.6.1.42). Genes: ilvE (HKX02_16370, A0A849KPZ9)
  L-valine + 2-oxoglutarate = 3-methyl-2-oxobutanoate + L-glutamate [RHEA:24813]
  L-isoleucine + 2-oxoglutarate = (S)-3-methyl-2-oxopentanoate + L-glutamate [RHEA:24801]
  L-leucine + 2-oxoglutarate = 4-methyl-2-oxopentanoate + L-glutamate [RHEA:18321]

Pathway: L-isoleucine biosynthesis (amino-acid biosynthesis) in Ochrobactrum soli.
